Organism: Vitreimonas silvestris. Proteins placed by automatic annotation (unreviewed entries).

Member: glycine hydroxymethyltransferase (EC 2.1.2.1); D-alanine 2-hydroxymethyltransferase (EC 2.1.2.7). Genes: glyA1 (DSM104635_02142, A0A6I6MVW3)
  (6R)-5,10-methylene-5,6,7,8-tetrahydrofolate + glycine + H2O = (6S)-5,6,7,8-tetrahydrofolate + L-serine [RHEA:15481]
  (6R)-5,10-methylene-5,6,7,8-tetrahydrofolate + D-alanine + H2O = 2-methylserine + (6S)-5,6,7,8-tetrahydrofolate [RHEA:10064]
Member: methylenetetrahydrofolate reductase (NADH) (EC 1.5.1.54); methylenetetrahydrofolate reductase [NAD(P)H] (EC 1.5.1.20). Genes: metF (DSM104635_02929, A0A6I6MY26)
  (6S)-5-methyl-5,6,7,8-tetrahydrofolate + NAD(+) = (6R)-5,10-methylene-5,6,7,8-tetrahydrofolate + NADH + H(+) [RHEA:19821]
Member: methylenetetrahydrofolate dehydrogenase (NADP(+)) (EC 1.5.1.5); methenyltetrahydrofolate cyclohydrolase (EC 3.5.4.9). Genes: folD (DSM104635_03699, A0A6I6MTQ0)
  (6R)-5,10-methylene-5,6,7,8-tetrahydrofolate + NADP(+) = (6R)-5,10-methenyltetrahydrofolate + NADPH [RHEA:22812]
  (6R)-5,10-methenyltetrahydrofolate + H2O = (6R)-10-formyltetrahydrofolate + H(+) [RHEA:23700]

Pathway: tetrahydrofolate interconversion (one-carbon metabolism) in Vitreimonas silvestris.
